Thiamine metabolism - Citrobacter amalonaticus Y19
KEGG pathway cama00730
Organism: Citrobacter amalonaticus Y19 (Prokaryotes > Bacteria > Enterobacteria > Citrobacter)
Derived from the reference map by orthology, which does not show that the pathway is active here.
Class: Metabolism > Metabolism of cofactors and vitamins

## Thiamine biosynthesis, prokaryotes, AIR (+ DXP/tyrosine) => TMP/TPP (module M00127, complete in this genome)
Step 1: Sulfur-carrier protein => Adenylyl-[sulfur-carrier protein]. Sulfur-carrier protein + ATP <=> Adenylyl-[sulfur-carrier protein] + Diphosphate (R07459, EC 2.7.7.73). Catalysed by sulfur carrier protein ThiS adenylyltransferase: F384_21975.
Step 2: Adenylyl-[sulfur-carrier protein] => Thiocarboxy-[sulfur-carrier protein]. [Enzyme]-S-sulfanylcysteine + Adenylyl-[sulfur-carrier protein] + Reduced acceptor <=> AMP + Thiocarboxy-[sulfur-carrier protein] + [Enzyme]-cysteine + Acceptor (R07461, EC 2.8.1.4). Catalysed by tRNA uracil 4-sulfurtransferase: F384_01840.
Step 3: New starting compound: L-Tyrosine => Iminoglycine. L-Tyrosine + S-Adenosyl-L-methionine + Reduced acceptor <=> Iminoglycine + 4-Cresol + 5'-Deoxyadenosine + L-Methionine + Acceptor (R10246, EC 4.1.99.19). Catalysed by 2-iminoacetate synthase: thiH (F384_21960).
Step 4: 1-Deoxy-D-xylulose 5-phosphate + Iminoglycine + Thiocarboxy-[sulfur-carrier protein] => 2-[(2R,5Z)-2-Carboxy-4-methylthiazol-5(2H)-ylidene]ethyl phosphate. 1-Deoxy-D-xylulose 5-phosphate + Iminoglycine + Thiocarboxy-[sulfur-carrier protein] <=> 2-[(2R,5Z)-2-Carboxy-4-methylthiazol-5(2H)-ylidene]ethyl phosphate + Sulfur-carrier protein + 2 H2O (R10247, EC 2.8.1.10). Catalysed by thiazole synthase: F384_21965.
Step 5: 2-[(2R,5Z)-2-Carboxy-4-methylthiazol-5(2H)-ylidene]ethyl phosphate => 2-(2-Carboxy-4-methylthiazol-5-yl)ethyl phosphate. Reaction R09977. No gene is listed for this step.
Step 6: New starting compound: Aminoimidazole ribotide => 4-Amino-2-methyl-5-(phosphooxymethyl)pyrimidine. Aminoimidazole ribotide + S-Adenosyl-L-methionine <=> 4-Amino-2-methyl-5-(phosphooxymethyl)pyrimidine + 5'-Deoxyadenosine + L-Methionine + Formate + CO (R03472, EC 4.1.99.17). Catalysed by phosphomethylpyrimidine synthase: F384_21985.
Step 7: 4-Amino-2-methyl-5-(phosphooxymethyl)pyrimidine => 4-Amino-5-hydroxymethyl-2-methylpyrimidine diphosphate. ATP + 4-Amino-2-methyl-5-(phosphooxymethyl)pyrimidine <=> ADP + 4-Amino-5-hydroxymethyl-2-methylpyrimidine diphosphate (R04509, EC 2.7.4.7). Catalysed by hydroxymethylpyrimidine/phosphomethylpyrimidine kinase: F384_11255.
Step 8: 4-Amino-5-hydroxymethyl-2-methylpyrimidine diphosphate + 2-(2-Carboxy-4-methylthiazol-5-yl)ethyl phosphate => Thiamin monophosphate. 4-Amino-5-hydroxymethyl-2-methylpyrimidine diphosphate + 2-(2-Carboxy-4-methylthiazol-5-yl)ethyl phosphate <=> Thiamin monophosphate + Diphosphate + CO2 (R10712, EC 2.5.1.3). Catalysed by thiamine-phosphate pyrophosphorylase: F384_21980.
Step 9: Thiamin monophosphate => Thiamin diphosphate. ATP + Thiamin monophosphate <=> ADP + Thiamin diphosphate (R00617, EC 2.7.4.16). Catalysed by thiamine-monophosphate kinase: F384_01810.

## Thiamine salvage pathway, HMP/HET => TMP (module M00899, complete in this genome)
Step 1: 5-(2-Hydroxyethyl)-4-methylthiazole => 4-Methyl-5-(2-phosphooxyethyl)thiazole. ATP + 5-(2-Hydroxyethyl)-4-methylthiazole <=> ADP + 4-Methyl-5-(2-phosphooxyethyl)thiazole (R04448, EC 2.7.1.50). Catalysed by hydroxyethylthiazole kinase: F384_11260.
Step 2: New starting compound: 4-Amino-5-hydroxymethyl-2-methylpyrimidine => 4-Amino-2-methyl-5-(phosphooxymethyl)pyrimidine. ATP + 4-Amino-5-hydroxymethyl-2-methylpyrimidine <=> ADP + 4-Amino-2-methyl-5-(phosphooxymethyl)pyrimidine (R03471, EC 2.7.1.49). Catalysed by hydroxymethylpyrimidine/phosphomethylpyrimidine kinase: F384_11255.
Step 3: 4-Amino-2-methyl-5-(phosphooxymethyl)pyrimidine => 4-Amino-5-hydroxymethyl-2-methylpyrimidine diphosphate. Reaction R04509 (F384_11255), as in step 7 of module M00127.
Step 4: 4-Amino-5-hydroxymethyl-2-methylpyrimidine diphosphate + 4-Methyl-5-(2-phosphooxyethyl)thiazole => Thiamin monophosphate. 4-Amino-5-hydroxymethyl-2-methylpyrimidine diphosphate + 4-Methyl-5-(2-phosphooxyethyl)thiazole <=> Diphosphate + Thiamin monophosphate (R03223, EC 2.5.1.3). Catalysed by thiamine-phosphate pyrophosphorylase: F384_21980.

## Further reactions
- Thiamin monophosphate => Thiamine. Thiamin monophosphate + H2O <=> Thiamine + Orthophosphate (R02135, EC 3.1.3.1, 3.1.3.100). Catalysed by alkaline phosphatase: F384_01590; ribosome biogenesis GTPase / thiamine phosphate phosphatase: F384_23940.
- Thiamin diphosphate => Thiamin monophosphate. Thiamin diphosphate + H2O <=> Thiamin monophosphate + Orthophosphate (R00615, EC 3.6.1.-). Catalysed by ribosome biogenesis GTPase / thiamine phosphate phosphatase: F384_23940.
- Thiamin diphosphate => Thiamin triphosphate. Thiamin diphosphate + ADP <=> Thiamin triphosphate + AMP (R11319, EC 2.7.4.3). Catalysed by adenylate kinase: adk (F384_02130).
- Thiamine => Thiamin monophosphate. ATP + Thiamine <=> ADP + Thiamin monophosphate (R02134, EC 2.7.1.89). Catalysed by thiamine kinase: thiK (F384_05485).
- D-Glyceraldehyde 3-phosphate + Pyruvate => 1-Deoxy-D-xylulose 5-phosphate. Pyruvate + D-Glyceraldehyde 3-phosphate <=> 1-Deoxy-D-xylulose 5-phosphate + CO2 (R05636, EC 2.2.1.7). Catalysed by 1-deoxy-D-xylulose-5-phosphate synthase: F384_01825.
- [Enzyme]-cysteine + L-Cysteine => [Enzyme]-S-sulfanylcysteine. [Enzyme]-cysteine + L-Cysteine <=> [Enzyme]-S-sulfanylcysteine + L-Alanine (R07460, EC 2.8.1.7). Catalysed by cysteine desulfurase: F384_13905.

## Modules complete in this genome
- Thiamine biosynthesis, prokaryotes, AIR (+ DXP/tyrosine) => TMP/TPP (M00127)
- Thiamine salvage pathway, HMP/HET => TMP (M00899)
